Penicillin and cephalosporin biosynthesis - Paenibacillus ihbetae
KEGG pathway pib00311
Organism: Paenibacillus ihbetae (Prokaryotes > Bacteria > Bacilli > Paenibacillus)
The steps and any description are KEGG's general ones. This genome's genes are matched to them by orthology.
Class: Metabolism > Biosynthesis of other secondary metabolites

Penicillins (Penams) and cephalosporins (cephems) are beta-lactam antibiotics containing 6-aminopenicillanate (6-APA) and 7-aminocephalosporanate (7-ACA) nuclei, respectively. 6-APA and 7-ACA are key intermediates for a variety of semisynthetic penicillin and cephalosporin derivatives. Penicillins are produced only by fungi, while cephalosporins (including cephamycins) are produced by fungi and bacteria. Both antibiotics are synthesized from L-2-aminoadipate, L-cysteine and L-valine through a common pathway. It starts with the condensation of these three amino acids by the non-ribosomal peptide synthetase to form the tripeptide delta-(L-2-aminoadipyl)-L-cysteinyl-D-valine (ACV). The linear ACV tripeptide is then converted to bicyclic isopenicillin N by isopenicillin N synthase, in which the beta-lactam ring is formed. Isopenicillin N is the branch point of penicillin and cephalosporin pathways.

[Reactions]
Cephalosporin C => Deacetylcephalosporin C. Cephalosporin C + H2O <=> Deacetylcephalosporin C + Acetate (R03062, EC 3.1.1.41). Catalysed by cephalosporin-C deacetylase: BBD41_01845, BBD41_06410.
Penicillin => Penicilloic acid. Penicillin + H2O <=> Penicilloic acid (R06363, EC 3.5.2.6). Catalysed by beta-lactamase class A: BBD41_10085.

[Compounds on the reference map, across all species]
L-Cysteine; L-Valine; Penicillin; Cephalosporin C; L-2-Aminoadipate; 6-Aminopenicillanate; Deacetylcephalosporin C; (7R)-7-(5-Carboxy-5-oxopentanoyl)aminocephalosporinate; delta-(L-2-Aminoadipyl)-L-cysteinyl-D-valine; Isopenicillin N; Penicillin N; Deacetoxycephalosporin C; Cephamycin C; Penicilloic acid; O-Carbamoyl-deacetylcephalosporin C; 7a-Hydroxy-O-carbamoyl-deacetylcephalosporin C; 7-Aminocephalosporanic acid; (7R)-7-(4-Carboxybutanamido)cephalosporanate

[Related pathways]
Lysine degradation
